Sucrose biosynthesis

Organism: Vigna unguiculata
Source: Plant Reactome R-VUN-1119465; GO: sucrose biosynthetic process (GO:0005986)

Inferred computationally, by protein orthology, from the curated rice pathway; names of forms and residue numbers follow that pathway's proteins.

Parent pathway: Carbohydrate metabolism

Steps, following the curated links (steps without a link are placed after those that make their inputs):

Reaction 1: Phosphoglucomutase
Reaction: G6P → G1P
Compartment: cytosol
Enzyme or catalyst: phosphoglucomutase, phosphoglucomutase activity (EC 5.4.2.2)
Where:
  G6P = alpha-D-glucose 6-phosphate(2-)
  G1P = alpha-D-glucose 1-phosphate(2-)
  phosphoglucomutase = any of Vigun03g015200.v1.2, Vigun07g231700.v1.2
Follows, from another pathway: UTP--glucose-1-phosphate uridylyltransferase (in Galactose degradation II)
Leads to: step 2
Leads on, in another pathway, to: UTP--glucose-1-phosphate uridylyltransferase (in Galactose degradation II); alpha-D-glucose 6-phosphate <=> fructose-6-phosphate [cytosol] (in Cytosolic glycolysis); ADP-glucose pyrophosphorylase (AGPase) (in Starch biosynthesis); Glucose-1-phosphate adenylyltransferase (amyloplast) (in Starch biosynthesis)

Reaction 2: UTP--glucose-1-phosphate uridylyltransferase
Reaction: G1P + UTP → PPi + UDP-Glc
Compartment: cytosol
Where:
  UDP-Glc = UDP-alpha-D-glucose(2-)

Reaction 3: Sucrose-phosphate synthase
Reaction: UDP-Glc + Fru(6)P → UDP + sucrose-6-phosphate
Compartment: cytosol
Enzyme or catalyst: sucrose-phosphate synthase, sucrose-phosphate synthase activity (EC 2.4.1.14)
Where:
  Fru(6)P = beta-D-fructofuranose 6-phosphate(2-)
  sucrose-6-phosphate = sucrose 6(F)-phosphate
  sucrose-phosphate synthase = any of Vigun03g361000.v1.2, Vigun06g039300.v1.2
Follows, from another pathway: UTP--glucose-1-phosphate uridylyltransferase (in Galactose degradation II)
Leads to: step 4

Reaction 4: Sucrose-phosphatase
Reaction: H2O + sucrose-6-phosphate → Pi + Suc
Compartment: cytosol
Enzyme or catalyst: Homologues of sucrose-phosphatase (LOC_OS01G27880.1), sucrose-phosphate phosphatase activity (EC 3.1.3.24)
Where:
  Suc = sucrose
  Homologues of sucrose-phosphatase (LOC_OS01G27880.1) = any of Vigun07g019800.v1.2, Vigun07g055500.v1.2

Reaction 5: Sucrose synthase
Reaction: Fru + UDP-Glc → Suc + UDP
Compartment: cytosol
Enzyme or catalyst: sucrose synthase, sucrose synthase activity (EC 2.4.1.13)
Where:
  Fru = D-fructose
  sucrose synthase = any of Homologues of sucrose synthase (LOC_OS07G42490.1), Vigun01g193900.v1.2
  Homologues of sucrose synthase (LOC_OS07G42490.1) = any of Vigun09g041800.v1.2, Vigun03g401300.v1.2
Follows, from another pathway: UDP-glucose 4-epimerase (in Galactose degradation II); UTP--glucose-1-phosphate uridylyltransferase (in Galactose degradation II)
Leads on, in another pathway, to: UTP--glucose-1-phosphate uridylyltransferase (in Galactose degradation II)

Genes (9): Vigun01g193900.v1.2, Vigun03g015200.v1.2, Vigun03g361000.v1.2, Vigun03g401300.v1.2, Vigun06g039300.v1.2, Vigun07g019800.v1.2, Vigun07g055500.v1.2, Vigun07g231700.v1.2, Vigun09g041800.v1.2